# Xylene degradation - Agromyces mangrovi Wang et al. 2018
KEGG pathway amav00622
Organism: Agromyces mangrovi Wang et al. 2018 (Prokaryotes > Bacteria > Actinomycetota > Agromyces)
Derived from the reference map by orthology, which does not show that the pathway is active here.
Class: Metabolism > Xenobiotics biodegradation and metabolism

Reactions:
4-Methylcatechol => 2-Hydroxy-5-methyl-cis,cis-muconic semialdehyde. 4-Methylcatechol + Oxygen <=> 2-Hydroxy-5-methyl-cis,cis-muconic semialdehyde (R05295, EC 1.13.11.2). Catalysed by catechol 2,3-dioxygenase: GCM10025877_12150.
2-Hydroxy-5-methyl-cis,cis-muconate <=> 2-Oxo-5-methyl-cis-muconate (R05389, EC 5.3.2.6). Catalysed by 4-oxalocrotonate tautomerase: GCM10025877_17620.
2,3-Dihydroxytoluene => 2-Hydroxy-6-keto-2,4-heptadienoate. 2,3-Dihydroxytoluene + Oxygen <=> 2-Hydroxy-6-keto-2,4-heptadienoate (R04089, EC 1.13.11.2). Catalysed by catechol 2,3-dioxygenase: GCM10025877_12150.
